Secologanin and strictosidine biosynthesis

Organism: Triticum timopheevii subsp. timopheevii
Source: Plant Reactome R-TTI-1119438; GO: terpenoid biosynthetic process (GO:0016114)

Inferred computationally, by protein orthology, from the curated rice pathway; names of forms and residue numbers follow that pathway's proteins.

Parent pathway: Secondary metabolism

Steps in order:

Step 1. Aromatic-L-amino-acid decarboxylase
L-Trp => CO2 + tryptamine
Location: cytosol
Enzyme or catalyst: Tryptophan decarboxylase, aromatic-L-amino-acid decarboxylase activity (EC 4.1.1.28)
Where:
  L-Trp = L-tryptophan zwitterion
  Tryptophan decarboxylase = any of Homologues of Tryptophan decarboxylase (LOC_OS05G43510.1), Homologues of Tryptophan decarboxylase (LOC_OS01G56380.1), Homologues of Tryptophan decarboxylase (LOC_OS10G26110.1), Homologues of Tryptophan decarboxylase (LOC_OS08G04540.1), Homologues of Tryptophan decarboxylase (LOC_OS07G25590.1)
  Homologues of Tryptophan decarboxylase (LOC_OS05G43510.1) = any of Tritim_EIv0.3_0074470, Tritim_EIv0.3_0158940
  Homologues of Tryptophan decarboxylase (LOC_OS01G56380.1) = any of Tritim_EIv0.3_0448400, Tritim_EIv0.3_0448430, Tritim_EIv0.3_0525010, Tritim_EIv0.3_0627670, Tritim_EIv0.3_1030180, Tritim_EIv0.3_1030210, Tritim_EIv0.3_0008430, Tritim_EIv0.3_0911510
  Homologues of Tryptophan decarboxylase (LOC_OS10G26110.1) = any of Tritim_EIv0.3_0539980, Tritim_EIv0.3_1258530, Tritim_EIv0.3_1258460, Tritim_EIv0.3_0540060, Tritim_EIv0.3_0454250, Tritim_EIv0.3_1258500, Tritim_EIv0.3_0539970, Tritim_EIv0.3_0642800, Tritim_EIv0.3_1258490, Tritim_EIv0.3_1258540, Tritim_EIv0.3_0642830, Tritim_EIv0.3_1258510, Tritim_EIv0.3_1517870, Tritim_EIv0.3_0787090, Tritim_EIv0.3_0787060, Tritim_EIv0.3_1258480, Tritim_EIv0.3_1258700, Tritim_EIv0.3_1258450
  Homologues of Tryptophan decarboxylase (LOC_OS08G04540.1) = any of Tritim_EIv0.3_0298770, Tritim_EIv0.3_1380990, Tritim_EIv0.3_1381160, Tritim_EIv0.3_1381130, Tritim_EIv0.3_1512530, Tritim_EIv0.3_0298730, Tritim_EIv0.3_1512630, Tritim_EIv0.3_0460280, Tritim_EIv0.3_1176720, Tritim_EIv0.3_1594370, Tritim_EIv0.3_1380940, Tritim_EIv0.3_1492900, Tritim_EIv0.3_1381070, Tritim_EIv0.3_1380970, Tritim_EIv0.3_1455540, Tritim_EIv0.3_1381030, Tritim_EIv0.3_1176740, Tritim_EIv0.3_1246590, Tritim_EIv0.3_1032460, Tritim_EIv0.3_1455510, Tritim_EIv0.3_1638610, Tritim_EIv0.3_0434330, Tritim_EIv0.3_0298810, Tritim_EIv0.3_0434270, Tritim_EIv0.3_1176760, Tritim_EIv0.3_0434290, Tritim_EIv0.3_0013060, Tritim_EIv0.3_0434310, Tritim_EIv0.3_0555780, Tritim_EIv0.3_1512650, Tritim_EIv0.3_0911570, Tritim_EIv0.3_1493780, Tritim_EIv0.3_1381260, Tritim_EIv0.3_1176770, Tritim_EIv0.3_1381300, Tritim_EIv0.3_1512590, Tritim_EIv0.3_1455530, Tritim_EIv0.3_1030300, Tritim_EIv0.3_1594340, Tritim_EIv0.3_1381200, Tritim_EIv0.3_1380880, Tritim_EIv0.3_0298720, Tritim_EIv0.3_1381110, Tritim_EIv0.3_1381230, Tritim_EIv0.3_1381090, Tritim_EIv0.3_0908420
  Homologues of Tryptophan decarboxylase (LOC_OS07G25590.1) = any of Tritim_EIv0.3_0946970, Tritim_EIv0.3_1065940, Tritim_EIv0.3_0645930
Next: step 2
Leads on, in another pathway, to: tryptamine+H2O+O2->ammonia+indole acetaldehyde+H2O2 (in IAA biosynthesis I); tryptamine+O2+NADPH->N-hydroxyl-tryptamine+H2O+NADP+ (in IAA biosynthesis I); tryptamine+NAD(P)H+H++O2->serotonin+NAD(P)++H2 (in Hydroxycinnamic acid serotonin amides biosynthesis)

Step 2. Strictosidine synthase
tryptamine + secologanin => strictosidine + H2O
Location: cytosol
Enzyme or catalyst: strictosidine synthase, strictosidine synthase activity (EC 3.5.99.13)
Where:
  strictosidine = 3alpha(S)-strictosidine
  strictosidine synthase = any of Homologues of strictosidine synthase (LOC_OS09G20810.1), Homologues of strictosidine synthase (LOC_OS08G07810.1), Homologues of strictosidine synthase (LOC_OS10G39710.1), Homologues of strictosidine synthase (LOC_OS03G53950.1), Homologues of strictosidine synthase (LOC_OS03G15710.1), Homologues of strictosidine synthase (LOC_OS07G42250.1), Homologues of strictosidine synthase (LOC_OS12G04424.1), Homologues of SMP-30/Gluconolaconase/LRE-like region containing protein (LOC_OS07G35970.1)
  Homologues of strictosidine synthase (LOC_OS09G20810.1) = any of Tritim_EIv0.3_1520110, Tritim_EIv0.3_1520100, Tritim_EIv0.3_1520120, Tritim_EIv0.3_1520030, Tritim_EIv0.3_1520050, Tritim_EIv0.3_1082100, Tritim_EIv0.3_1520060, Tritim_EIv0.3_1520070, Tritim_EIv0.3_0960320, Tritim_EIv0.3_1520090, Tritim_EIv0.3_1520080
  Homologues of strictosidine synthase (LOC_OS08G07810.1) = any of Tritim_EIv0.3_0335960, Tritim_EIv0.3_0203980, Tritim_EIv0.3_0204010, Tritim_EIv0.3_0335990
  Homologues of strictosidine synthase (LOC_OS10G39710.1) = any of Tritim_EIv0.3_0049080, Tritim_EIv0.3_0133510
  Homologues of strictosidine synthase (LOC_OS03G53950.1) = any of Tritim_EIv0.3_1124710, Tritim_EIv0.3_0999330
  Homologues of strictosidine synthase (LOC_OS03G15710.1) = any of Tritim_EIv0.3_0739870, Tritim_EIv0.3_0874580
  Homologues of strictosidine synthase (LOC_OS07G42250.1) = any of Tritim_EIv0.3_0222420, Tritim_EIv0.3_0358790, Tritim_EIv0.3_0358750, Tritim_EIv0.3_0222390
  Homologues of strictosidine synthase (LOC_OS12G04424.1) = any of Tritim_EIv0.3_1069420, Tritim_EIv0.3_0947850
  Homologues of SMP-30/Gluconolaconase/LRE-like region containing protein (LOC_OS07G35970.1) = any of Tritim_EIv0.3_0802410, Tritim_EIv0.3_1386770, Tritim_EIv0.3_1535070, Tritim_EIv0.3_1535000, Tritim_EIv0.3_1534950, Tritim_EIv0.3_1386640, Tritim_EIv0.3_0627440, Tritim_EIv0.3_1386750, Tritim_EIv0.3_1534990, Tritim_EIv0.3_1386720, Tritim_EIv0.3_1519860, Tritim_EIv0.3_1535060, Tritim_EIv0.3_1110510, Tritim_EIv0.3_0670590, Tritim_EIv0.3_1386850, Tritim_EIv0.3_0524760, Tritim_EIv0.3_1386680, Tritim_EIv0.3_1398840, Tritim_EIv0.3_1386650, Tritim_EIv0.3_0247730, Tritim_EIv0.3_1386690, Tritim_EIv0.3_1386880, Tritim_EIv0.3_0524490, Tritim_EIv0.3_1519950, Tritim_EIv0.3_1386840, Tritim_EIv0.3_1519960, Tritim_EIv0.3_0627370, Tritim_EIv0.3_1535080, Tritim_EIv0.3_1386700, Tritim_EIv0.3_1519880, Tritim_EIv0.3_1386870, Tritim_EIv0.3_1519940, Tritim_EIv0.3_1386810, Tritim_EIv0.3_1386740, Tritim_EIv0.3_0802480, Tritim_EIv0.3_1398820, Tritim_EIv0.3_1464090, Tritim_EIv0.3_1386620, Tritim_EIv0.3_1386900, Tritim_EIv0.3_1386820, Tritim_EIv0.3_1386780, Tritim_EIv0.3_1386910, Tritim_EIv0.3_1398770, Tritim_EIv0.3_0670610, Tritim_EIv0.3_1386760, Tritim_EIv0.3_0381800, Tritim_EIv0.3_1519870, Tritim_EIv0.3_1534960

Members (152): Tritim_EIv0.3_0008430, Tritim_EIv0.3_0013060, Tritim_EIv0.3_0049080, Tritim_EIv0.3_0074470, Tritim_EIv0.3_0133510, Tritim_EIv0.3_0158940, Tritim_EIv0.3_0203980, Tritim_EIv0.3_0204010, Tritim_EIv0.3_0222390, Tritim_EIv0.3_0222420, Tritim_EIv0.3_0247730, Tritim_EIv0.3_0298720, Tritim_EIv0.3_0298730, Tritim_EIv0.3_0298770, Tritim_EIv0.3_0298810, Tritim_EIv0.3_0335960, Tritim_EIv0.3_0335990, Tritim_EIv0.3_0358750, Tritim_EIv0.3_0358790, Tritim_EIv0.3_0381800, Tritim_EIv0.3_0434270, Tritim_EIv0.3_0434290, Tritim_EIv0.3_0434310, Tritim_EIv0.3_0434330, Tritim_EIv0.3_0448400, Tritim_EIv0.3_0448430, Tritim_EIv0.3_0454250, Tritim_EIv0.3_0460280, Tritim_EIv0.3_0524490, Tritim_EIv0.3_0524760, Tritim_EIv0.3_0525010, Tritim_EIv0.3_0539970, Tritim_EIv0.3_0539980, Tritim_EIv0.3_0540060, Tritim_EIv0.3_0555780, Tritim_EIv0.3_0627370, Tritim_EIv0.3_0627440, Tritim_EIv0.3_0627670, Tritim_EIv0.3_0642800, Tritim_EIv0.3_0642830, Tritim_EIv0.3_0645930, Tritim_EIv0.3_0670590, Tritim_EIv0.3_0670610, Tritim_EIv0.3_0739870, Tritim_EIv0.3_0787060, Tritim_EIv0.3_0787090, Tritim_EIv0.3_0802410, Tritim_EIv0.3_0802480, Tritim_EIv0.3_0874580, Tritim_EIv0.3_0908420, Tritim_EIv0.3_0911510, Tritim_EIv0.3_0911570, Tritim_EIv0.3_0946970, Tritim_EIv0.3_0947850, Tritim_EIv0.3_0960320, Tritim_EIv0.3_0999330, Tritim_EIv0.3_1030180, Tritim_EIv0.3_1030210, Tritim_EIv0.3_1030300, Tritim_EIv0.3_1032460, Tritim_EIv0.3_1065940, Tritim_EIv0.3_1069420, Tritim_EIv0.3_1082100, Tritim_EIv0.3_1110510, Tritim_EIv0.3_1124710, Tritim_EIv0.3_1176720, Tritim_EIv0.3_1176740, Tritim_EIv0.3_1176760, Tritim_EIv0.3_1176770, Tritim_EIv0.3_1246590, Tritim_EIv0.3_1258450, Tritim_EIv0.3_1258460, Tritim_EIv0.3_1258480, Tritim_EIv0.3_1258490, Tritim_EIv0.3_1258500, Tritim_EIv0.3_1258510, Tritim_EIv0.3_1258530, Tritim_EIv0.3_1258540, Tritim_EIv0.3_1258700, Tritim_EIv0.3_1380880, Tritim_EIv0.3_1380940, Tritim_EIv0.3_1380970, Tritim_EIv0.3_1380990, Tritim_EIv0.3_1381030, Tritim_EIv0.3_1381070, Tritim_EIv0.3_1381090, Tritim_EIv0.3_1381110, Tritim_EIv0.3_1381130, Tritim_EIv0.3_1381160, Tritim_EIv0.3_1381200, Tritim_EIv0.3_1381230, Tritim_EIv0.3_1381260, Tritim_EIv0.3_1381300, Tritim_EIv0.3_1386620, Tritim_EIv0.3_1386640, Tritim_EIv0.3_1386650, Tritim_EIv0.3_1386680, Tritim_EIv0.3_1386690, Tritim_EIv0.3_1386700, Tritim_EIv0.3_1386720, Tritim_EIv0.3_1386740, Tritim_EIv0.3_1386750, Tritim_EIv0.3_1386760, Tritim_EIv0.3_1386770, Tritim_EIv0.3_1386780, Tritim_EIv0.3_1386810, Tritim_EIv0.3_1386820, Tritim_EIv0.3_1386840, Tritim_EIv0.3_1386850, Tritim_EIv0.3_1386870, Tritim_EIv0.3_1386880, Tritim_EIv0.3_1386900, Tritim_EIv0.3_1386910, Tritim_EIv0.3_1398770, Tritim_EIv0.3_1398820, Tritim_EIv0.3_1398840, Tritim_EIv0.3_1455510, Tritim_EIv0.3_1455530, Tritim_EIv0.3_1455540, Tritim_EIv0.3_1464090, Tritim_EIv0.3_1492900, Tritim_EIv0.3_1493780, Tritim_EIv0.3_1512530, Tritim_EIv0.3_1512590, Tritim_EIv0.3_1512630, Tritim_EIv0.3_1512650, Tritim_EIv0.3_1517870, Tritim_EIv0.3_1519860, Tritim_EIv0.3_1519870, Tritim_EIv0.3_1519880, Tritim_EIv0.3_1519940, Tritim_EIv0.3_1519950, Tritim_EIv0.3_1519960, Tritim_EIv0.3_1520030, Tritim_EIv0.3_1520050, Tritim_EIv0.3_1520060, Tritim_EIv0.3_1520070, Tritim_EIv0.3_1520080, Tritim_EIv0.3_1520090, Tritim_EIv0.3_1520100, Tritim_EIv0.3_1520110, Tritim_EIv0.3_1520120, Tritim_EIv0.3_1534950, Tritim_EIv0.3_1534960, Tritim_EIv0.3_1534990, Tritim_EIv0.3_1535000, Tritim_EIv0.3_1535060, Tritim_EIv0.3_1535070, Tritim_EIv0.3_1535080, Tritim_EIv0.3_1594340, Tritim_EIv0.3_1594370, Tritim_EIv0.3_1638610